Organism: Rattus norvegicus (translated from human by orthology)
Evidence: text mining, prediction, high-throughput screens or automatic expansion of pathway diagrams; not curated as such by hand

Text-mined or predicted regulation:
1. Transcription factors without a cited paper, each regulates transcription of [this gene product]: A0A8I5ZMQ8 [ENCODE-proximal, HOCOMOCO, JASPAR, PAZAR, DoRothEA confidence C]; Hnf4a [PAZAR, DoRothEA confidence D]

Target: Lgi4
Identifier: F7FDT1